acyl-CoA hydrolysis

Organism: Catharanthus roseus
Source: CroseusCyc enzyme list, placed on PMN pathways by enzyme name (computationally predicted pathway/genome database)

Reaction steps:
1. a 2,3,4-saturated fatty acyl CoA + H2O => a 2,3,4-saturated fatty acid + coenzyme A + H+ (EC 3.1.2.20; THIOESTER-RXN; location: periplasm (sensu Gram-negative Bacteria), cytosol)
   enzyme: acyl-CoA thioesterase, encoded by CRO_117302, CRO_112651, CRO_104313, CRO_104326, CRO_127380

Genes (5): CRO_117302, CRO_112651, CRO_104313, CRO_104326, CRO_127380

Identifier: PWY-5148
Synonyms: acyl-CoA thioesterase pathway
Pathway class: Fatty Acid and Lipid Biosynthesis
Evidence in the reference record: experimental

Summary (from the reference record of this pathway):
Acyl-CoA thioesterase hydrolyzes fatty acyl-CoAs to free fatty acids. In eukaryotes, the enzyme activity has been detected in the cytosol, ER, mitochondrion and peroxisome. In prokaryotes, the enzymes activity is localized in the periplasm and cytosol. The physiological roles of acyl-CoA thioesterase remain unclear. Works in animal and yeast shed some preliminary clue about the involvement of the enzyme in fatty acid oxidation. ACH2 is the first cloned plant acyl-CoA thioesterase[PMID 14660652]. The gene is highly expressed in mature tissues rather than in germinating seedlings where fatty acid beta-oxidation predominantly occurs. It indicates the role of ACH2 is not linked to fatty acid oxidation.
